One subsystem of KBase model GCF_000316575.1, a genome-scale metabolic model of Calothrix sp. PCC 7507: 18 reactions and 9 genes.
The model file names no subsystems; reactions are grouped by the subsystem or pathway that their identifiers have in BiGG, VMH, KEGG or MetaCyc, so a group may be only a fragment of its pathway.

1. phosphoenolpyruvate:D-arabinose-5-phosphate C-(1-carboxyvinyl)transferase (phosphate-hydrolysing, 2-carboxy-2-oxoethyl-forming), EC 2.5.1.55, 4.1.2.16
   H2O + Phosphoenolpyruvate + D-Arabinose5-phosphate → Phosphate + 3-Deoxy-D-manno-octulosonate8-phosphate  (cytosol)
   Genes: CAL7507_RS25775

2. 3-Deoxy-D-manno-octulosonate-8-phosphate 8-phosphohydrolase, EC 3.1.3.45
   H2O + 3-Deoxy-D-manno-octulosonate8-phosphate → Phosphate + KDO  (cytosol)
   Genes: CAL7507_RS25780

3. CTP:3-deoxy-D-manno-octulosonate cytidylyltransferase, EC 2.7.7.38
   CTP + KDO → PPi + H+ + CMP-KDO  (cytosol)
   Genes: CAL7507_RS25770 and CAL7507_RS26040

4. CMP-3-deoxy-D-manno-oct-2-ulosonate:lipid IVA 3-deoxy-D-manno-oct-2-ulosonate transferase, EC 2.4.99.12
   CMP-KDO + Lipid IV(A) → CMP + H+ + KDO-lipid IV(A)  (cytosol)

5. CMP-3-deoxy-D-manno-oct-2-ulosonate:(KDO)-lipid IVA 3-deoxy-D-manno-oct-2-ulosonate transferase, EC 2.4.99.13
   CMP-KDO + KDO-lipid IV(A) → CMP + H+ + kdo2-lipid iva  (cytosol)

6. Endotoxin Synthesis (lauroyl transferase), EC 2.3.1.-, 2.3.1.241
   kdo2-lipid iva + Dodecanoyl-ACP → Lauroyl-KDO2-lipid IV(A) + ACP  (cytosol)

7. Endotoxin Synthesis (myristoyl transferase), EC 2.3.1.-
   Lauroyl-KDO2-lipid IV(A) + Myristoyl-ACP → kdo2-lipid a + ACP  (cytosol)

8. (R)-3-Hydroxytetradecanoly-[acyl-carrier-protein]:UDP-N-acetyl-glucosamine 3-O-(3-hydroxytetradecanoyl)transferase, EC 2.3.1.129
   UDP-N-acetylglucosamine + H+ + HMA → UDP-3-O-(beta-hydroxymyristoyl)-N-acetylglucosamine + ACP  (cytosol)
   Genes: CAL7507_RS17325

9. UDP-3-O-[(3R)-3-hydroxymyristoyl]-N-acetylglucosamine amidohydrolase, EC 3.5.1.108
   H2O + UDP-3-O-(beta-hydroxymyristoyl)-N-acetylglucosamine ⇌ Acetate + UDP-3-O-(beta-hydroxymyristoyl)-D-glucosamine  (cytosol)
   Genes: CAL7507_RS17335

10. (3R)-3-hydroxymyristoyl-[acyl-carrier protein]:UDP-3-O-[(3R)-3-hydroxymyristoyl]-alpha-D-glucosamine N-acetyltransferase, EC 2.3.1.191
   UDP-3-O-(beta-hydroxymyristoyl)-D-glucosamine + HMA → UDP-2,3-bis(3-hydroxytetradecanoyl)glucosamine + ACP  (cytosol)
   Genes: CAL7507_RS24925

11. UDP-2,3-bis(3-hydroxytetradecanoyl)glucosamine:2,3-bis-(3-hydroxytetradecanoyl)-alpha-D-glucosaminyl-1-phosphate 2,3-bis(3-hydroxytetradecanoyl)-glucosaminyltransferase, EC 2.4.1.182
   UDP-2,3-bis(3-hydroxytetradecanoyl)glucosamine + Lipid X ⇌ UDP + Lipid A disaccharide  (cytosol)
   Genes: CAL7507_RS17320 and CAL7507_RS21095

12. ATP:2,3,2',3'-tetrakis(3-hydroxytetradecanoyl)-D-glucosaminyl-beta-D-1,6-glucosaminyl-alpha-phosphate 4-O'-phosphotransferase, EC 2.7.1.130
   ATP + Lipid A disaccharide → ADP + H+ + Lipid IV(A)  (cytosol)

13. UDP-2,3-bis[(3R)-3-hydroxymyristoyl]-alpha-D-glucosamine 2,3-bis[(3R)-3-hydroxymyristoyl]-beta-D-glucosaminyl 1-phosphate phosphohydrolase, EC 3.6.1.54
   H2O + UDP-2,3-bis(3-hydroxytetradecanoyl)glucosamine → 2 H+ + UMP + Lipid X  (cytosol)

14. D-glycero-beta-D-manno-heptose-7-phosphate aldose-ketose-isomerase, EC 5.3.1.28
   Sedoheptulose7-phosphate → D-Glycero-D-manno-heptose7-phosphate  (cytosol)

15. ATP:D-glycero-beta-D-manno-heptose 7-phosphate 1-phosphotransferase, EC 2.7.1.167
   ATP + D-Glycero-D-manno-heptose7-phosphate → ADP + H+ + D-Glycero-D-manno-heptose1-7-bisphosphate  (cytosol)

16. D-glycero-beta-D-manno-heptose 1,7-bisphosphate 7-phosphohydrolase, EC 3.1.3.82
   H2O + D-Glycero-D-manno-heptose1-7-bisphosphate → Phosphate + D-Glycero-D-manno-heptose1-phosphate  (cytosol)

17. ATP:D-glycero-beta-D-manno-heptose 1-phosphate adenylyltransferase, EC 2.7.7.70
   ATP + D-Glycero-D-manno-heptose1-phosphate → PPi + ADP-D-glycero-D-manno-heptose  (cytosol)

18. ADP-D-glycero-D-manno-heptose 6-epimerase, EC 5.1.3.20
   ADP-D-glycero-D-manno-heptose → ADP-L-glycero-D-manno-heptose  (cytosol)

Genes: CAL7507_RS25775, CAL7507_RS25780, CAL7507_RS17320, CAL7507_RS21095, CAL7507_RS24925, CAL7507_RS17335, CAL7507_RS25770, CAL7507_RS26040, CAL7507_RS17325

Subsystem: Lipopolysaccharide biosynthesis